EMBL GEMs Pseudomonas psychrotolerans PRS08 11306: Exchange and demand reactions
Organism: Pseudomonas psychrotolerans PRS08 11306
193 reactions.

Boundary reactions, extracellular space, both ways: D-Glucose; H2O; 1,4-alpha-D-glucan; H+; 2-Phosphoglycolate; 3,4-Dihydroxybenzoate; 3,4-Dihydroxy-trans-cinnamate; L-Leucine; 3 Hydroxyphenylacetic acid; 3-Methylbutanoic acid; 3-Oxoadipate; 4-Hydroxybenzoate; L-Alanine; Chloride; Dextrin; L-Arabinose; 4-Aminobutanoate; Acetoacetate; Acetaldehyde; Acetate; Choline; N-Acetylneuraminate; 4-Amino-4-deoxy-L-arabinose modified core oligosaccharide lipid A; Phosphate; Adenosine; Inosine; Ammonium; Adenine; Acetamide; 2-Oxoglutarate; L-Malate; D-Alanine; L-Glutamine; Glycine; L-Arginine; Allantoin; Maltose; D Arabinose; Fe3+; L-Lysine; Ornithine; L-Aspartate; L-Phenylalanine; Potassium; L-Proline; Beta-Alanine; Methanol; R R 2 3 Butanediol; Butanesulfonate; Butyrate (n-C4:0); Benzaldehyde; Benzoate; Calcium; Choline sulfate; Citrate; Magnesium; Mn2+; Co2+; Zinc; Succinate; Formate; Oxalate; CO2; Cytosine; Cu2+; Cu+; Cyanate; O2; L-Glutamate; Cytidine; Deoxyadenosine; Decanoate (n-C10:0); Deoxycytidine; Dodecanoate (n-C12:0); 2-Dehydro-3-deoxy-D-gluconate; Dihydroxyacetone; D-Lactate; D-Serine; Deoxyuridine; Phosphoethanolamine KDO(2)-lipid (A); D-Galacturonate; Hexadecanoate (n-C16:0); Hexadecenoate (n-C16:1); Octadecanoate (n-C18:0); Octadecenoate (n-C18:1); Tetradecanoate (n-C14:0); Ethanolamine; Ethanesulfonate; Ethanol; H2; Fe2+; Ferric 2,3-dihydroxybenzoylserine; Enterochelin; Fe-enterobactin; Ferulate; D-Fructose; Fumarate; Sn-Glycero-3-phosphocholine; Sn-Glycero-3-phospho-1-inositol; Glycerophosphoserine; D-Galactose; Beta D-Galactose; D-Galactonate; D Galactarate; D-Galactarate; D-Gluconate; D-Glucarate; D-Glucuronate; Glycerol 3-phosphate; D-Glyceraldehyde; Glycine betaine; Glycerol 2-phosphate; (R)-Glycerate; Glycolate; Glycerol; Guanosine; Guanine; Hydrogen sulfide; 3-hydroxycinnamic acid; Hexanesulfonate; L-Histidine; 4-Hydroxyphenylacetate; 3-(3-hydroxy-phenyl)propionate; Hypoxanthine; Taurine; Isocitrate; L-Isoleucine; Myo-Inositol; Isethionic acid; Lactose; L-Lactate; D-Malate; Maltoheptaose; Melibiose; L-Methionine; Molybdate; Methanesulfonate; NMN; Nitrite; N Ribosylnicotinamide C11H15N2O5; Nitrate; Nitric oxide; Uridine; Oxaloacetate; Octanoate (n-C8:0); Orotate; Phenylacetaldehyde; Phenylacetic acid; Propionate (n-C3:0); 1-Propanol.

Boundary reactions, extracellular space, both ways: Phenylpropanoate; L-Prolinylglycine; Putrescine; Pyruvate; Sulfate; L-Tryptophan; L-Tyrosine; L-Valine; Raffinose; Spermidine; Urea; D-Ribose; Salmochelin-S4-Fe-III; Salmochelin-S4; D-Sorbitol; Shikimate; Sulfur; Sucrose; Sulfoacetate; Trans 4 Hydroxycinnamate; D-tartrate; L-tartrate; Thymidine; Toluene; Trehalose; Thiosulfate; Tetradecenoate (n-C14:1); Uracil; Vanillin; Vanillate; Xanthine; Xanthosine; Xylan (12 backbone units, 3 glcur side chain); Xylan (4 backbone units, 1 glcur side chain); Xylan (8 backbone units, 2 glcur side chain); D-Xylose.

Boundary reactions, cytosol, leaves the system: 2-Octaprenyl-6-hydroxyphenol; 4-Hydroxy-benzyl alcohol; 5'-deoxyribose; Bis-molybdopterin guanine dinucleotide; Heme O; Lipoate (protein bound); Siroheme.